Pathway: Ribosome biogenesis in eukaryotes - Pyrus communis (pear)
KEGG pathway pcox03008
Organism: Pyrus communis (pear) (Eukaryotes > Plants > Eudicots > Rose family)
The steps and any description are KEGG's general ones. This genome's genes are matched to them by orthology.
Only part of this genome's gene assignments is listed here.
Class: Genetic Information Processing > Translation

## Genes
137708021: ribonuclease P/MRP protein subunit POP1 [K01164; EC 3.1.26.5]
137711806: 18S ribosomal RNA [K01979]
137711807: 18S ribosomal RNA [K01979]
137724097: 18S ribosomal RNA [K01979]
137724117: 18S ribosomal RNA [K01979]
137724118: 18S ribosomal RNA [K01979]
137724121: 18S ribosomal RNA [K01979]
137724138: 18S ribosomal RNA [K01979]
137724139: 18S ribosomal RNA [K01979]
137724140: 18S ribosomal RNA [K01979]
137724141: 18S ribosomal RNA [K01979]
137724145: 18S ribosomal RNA [K01979]
137724148: 18S ribosomal RNA [K01979]
137724153: 18S ribosomal RNA [K01979]
137724156: 18S ribosomal RNA [K01979]
137724157: 18S ribosomal RNA [K01979]
137724163: 18S ribosomal RNA [K01979]
137724166: 18S ribosomal RNA [K01979]
137724253: 18S ribosomal RNA [K01979]
137724257: 18S ribosomal RNA [K01979]
137724258: 18S ribosomal RNA [K01979]
137724260: 18S ribosomal RNA [K01979]
137724274: 18S ribosomal RNA [K01979]
137724291: 18S ribosomal RNA [K01979]
137738547: 18S ribosomal RNA [K01979]
137738550: 18S ribosomal RNA [K01979]
137738551: 18S ribosomal RNA [K01979]
137738553: 18S ribosomal RNA [K01979]
137738554: 18S ribosomal RNA [K01979]
137738558: 18S ribosomal RNA [K01979]
137738559: 18S ribosomal RNA [K01979]
137738564: 18S ribosomal RNA [K01979]
137738568: 18S ribosomal RNA [K01979]
137738572: 18S ribosomal RNA [K01979]
137724203: 28S ribosomal RNA [K01982]
137711750: 5.8S ribosomal RNA [K01986]
137724094: 5.8S ribosomal RNA [K01986]
137724105: 5.8S ribosomal RNA [K01986]
137724109: 5.8S ribosomal RNA [K01986]
137724114: 5.8S ribosomal RNA [K01986]
137724135: 5.8S ribosomal RNA [K01986]
137724225: 5.8S ribosomal RNA [K01986]
137724227: 5.8S ribosomal RNA [K01986]
137724235: 5.8S ribosomal RNA [K01986]
137724241: 5.8S ribosomal RNA [K01986]
137724242: 5.8S ribosomal RNA [K01986]
137724246: 5.8S ribosomal RNA [K01986]
137724250: 5.8S ribosomal RNA [K01986]
137724273: 5.8S ribosomal RNA [K01986]
137724279: 5.8S ribosomal RNA [K01986]
137738488: 5.8S ribosomal RNA [K01986]
137713887: casein kinase II subunit alpha-2-like [K03097; EC 2.7.11.1]
137726068: eukaryotic translation initiation factor 6-2 [K03264]
137719430: probable ribonuclease P/MRP protein subunit POP5 [K03537; EC 3.1.26.5]
GAF1 (137742748): ribonuclease P/MRP protein subunit RPP1 [K03539; EC 3.1.26.5]
137735503: nucleolar GTP-binding protein 1-like [K06943]
137712573: RIO kinase 1 [K07178; EC 2.7.11.1]
137719619: serine/threonine-protein kinase rio2-like [K07179; EC 2.7.11.1]
137743743: serine/threonine-protein kinase rio2-like [K07179; EC 2.7.11.1]
NMD3 (137722683): 60S ribosomal export protein NMD3 [K07562]
137746881: GTP-binding nuclear protein Ran-3 [K07936]
137729608: RNA 3'-terminal phosphate cyclase-like protein [K11108]
137712814: RNA-binding protein NOB1 [K11883]
137747157: uncharacterized protein [K12845]
137720476: small nucleolar RNA U3 [K14483]
137729129: uncharacterized protein [K14536; EC 3.6.5.-]
137742081: nuclear GTP-binding protein [K14537]
137728767: GTPase LSG1-2-like [K14539; EC 3.6.1.-]
137746997: U3 small nucleolar RNA-associated protein 22 [K14544]
137715836: protein SLOW WALKER 1-like [K14549]
137741736: protein SLOW WALKER 1-like [K14549]
137732831: uncharacterized protein [K14552]
137730944: U3 small nucleolar RNA-associated protein 21 [K14554]
137744895: U3 small nucleolar RNA-associated protein 12 [K14556]
137707614: periodic tryptophan protein 2 [K14558]
137711030: M phase phosphoprotein 10-like isoform X1 [K14559]
137739974: uncharacterized protein [K14560]
137726079: uncharacterized protein [K14561]
137744894: probable nucleolar protein 5-2 [K14565]
137720437: U3 small nucleolar RNA-associated protein 24 [K14566]
137715337: U3 small nucleolar RNA-associated protein 14-like [K14567]
137746422: uncharacterized protein [K14568; EC 2.1.1.260]
137746535: uncharacterized protein [K14568; EC 2.1.1.260]
137725384: midasin [K14572]
137729773: uncharacterized protein [K14573]
137726395: ribosome maturation protein SDO1 [K14574]
AAK6 (137729422): adenylate kinase [K18532; EC 2.7.4.3]
